A KEGG organism pathway
Organism: Staphylococcus simiae (Prokaryotes > Bacteria > Bacilli > Staphylococcus)
The steps and any description are KEGG's general ones. This genome's genes are matched to them by orthology.

## Reactions
  L-Tyrosine <=> 3-(4-Hydroxyphenyl)pyruvate. L-Tyrosine + 2-Oxoglutarate <=> 3-(4-Hydroxyphenyl)pyruvate + L-Glutamate (R00734, EC 2.6.1.9). Catalysed by histidinol-phosphate aminotransferase: hisC2 (SAMEA4384339_2472), hisC (SAMEA4384339_0670).
  3,4-Dihydroxyphenylethyleneglycol <=> 3,4-Dihydroxymandelaldehyde. 3,4-Dihydroxyphenylethyleneglycol + NAD+ <=> 3,4-Dihydroxymandelaldehyde + NADH + H+ (R04880, EC 1.1.1.1). Catalysed by acetaldehyde dehydrogenase / alcohol dehydrogenase: adhE (SAMEA4384339_0115).

Name of this pathway: Tyrosine metabolism - Staphylococcus simiae
KEGG pathway ssim00350
Class: Metabolism > Amino acid metabolism
